Tetrahydrofolate interconversion in Samsonia erythrinae

Class: One-carbon metabolism. Proteins placed by automatic annotation (unreviewed entries).

Member: glycine hydroxymethyltransferase (EC 2.1.2.1). Genes: glyA (EDC54_11198, A0A4R3VK45)
  (6R)-5,10-methylene-5,6,7,8-tetrahydrofolate + glycine + H2O = (6S)-5,6,7,8-tetrahydrofolate + L-serine [RHEA:15481]
Member: methylenetetrahydrofolate reductase (NADH) (EC 1.5.1.54); methylenetetrahydrofolate reductase [NAD(P)H] (EC 1.5.1.20). Genes: EDC54_1129 (A0A4R3VJL3)
  (6S)-5-methyl-5,6,7,8-tetrahydrofolate + NAD(+) = (6R)-5,10-methylene-5,6,7,8-tetrahydrofolate + NADH + H(+) [RHEA:19821]
Member: methylenetetrahydrofolate dehydrogenase (NADP(+)) (EC 1.5.1.5); methenyltetrahydrofolate cyclohydrolase (EC 3.5.4.9). Genes: folD (EDC54_103341, A0A4R3VSY0)
  (6R)-5,10-methylene-5,6,7,8-tetrahydrofolate + NADP(+) = (6R)-5,10-methenyltetrahydrofolate + NADPH [RHEA:22812]
  (6R)-5,10-methenyltetrahydrofolate + H2O = (6R)-10-formyltetrahydrofolate + H(+) [RHEA:23700]
